Enterobacter ludwigii 21KM2472
==============================

Carbohydrate-active enzymes of this genome, by CAZy family (locus or protein name [GenBank protein]).
Taxonomy ID: 299767
Lineage: cellular organisms; Bacteria; Pseudomonadati; Pseudomonadota; Gammaproteobacteria; Enterobacterales; Enterobacteriaceae; Enterobacter; Enterobacter cloacae complex
Glycoside Hydrolases (GH) in 74 proteins; GlycosylTransferases (GT) in 44 proteins; Polysaccharide Lyases (PL) in 1 proteins; Carbohydrate Esterases (CE) in 6 proteins; Carbohydrate-Binding Modules (CBM) in 14 proteins

GH1
  QSV40_17490 [WPL52354.1]
  QSV40_16980 [WPL52258.1]
  QSV40_15750 [WPL52030.1]
  QSV40_00260 [WPL53240.1]
  QSV40_06890 [WPL54467.1]
  QSV40_14535 (AscB) [WPL51807.1]
  QSV40_17790 (BglA) [WPL52408.1]
  QSV40_17645 [WPL52383.1]
GH2
  QSV40_04930 [WPL54106.1]
GH3
  QSV40_14495 (BglX) [WPL51799.1]
  QSV40_09195 [WPL54894.1]
  QSV40_08520 (NagZ) [WPL54770.1]
GH4
  QSV40_08965 [WPL54853.1]
  QSV40_00100 [WPL53209.1]
  QSV40_15965 [WPL52073.1]
GH5
  QSV40_02645 [WPL53678.1]
GH5+CBM35
  QSV40_17650 [WPL52384.1]
GH8
  QSV40_20840 (BcsZ) [WPL55386.1]
  QSV40_20880 [WPL52988.1]
GH13
  QSV40_11050 (TreY) [WPL51166.1]
  QSV40_02265 (TreC) [WPL53611.1]
  QSV40_00795 [WPL53341.1]
  QSV40_13665 (AmyA) [WPL51647.1]
  QSV40_10600 [WPL55158.1]
  QSV40_11750 [WPL51297.1]
GH18
  QSV40_08805 [WPL54822.1]
GH18+CBM5+CBM5
  QSV40_07255 [WPL54539.1]
GH19+CBM73
  QSV40_07265 [WPL54541.1]
GH20
  QSV40_02285 [WPL53614.1]
GH23
  QSV40_16100 (MltF) [WPL52100.1]
  QSV40_03140 (SltY) [WPL53769.1]
  QSV40_07260 (IagB) [WPL54540.1]
  QSV40_12790 (EmtA) [WPL51494.1]
  QSV40_18105 (MltC) [WPL55364.1]
GH23+CBM50+CBM50
  QSV40_04140 (MltD) [WPL53955.1]
GH24
  QSV40_20775 (fragment) [WPL52969.1]
  QSV40_18645 [WPL52568.1]
GH26
  QSV40_08670 [WPL54797.1]
GH31
  QSV40_21720 [WPL53133.1]
  QSV40_00405 (YicI) [WPL53266.1]
  QSV40_06915 [WPL54472.1]
GH32
  QSV40_11150 [WPL51184.1]
  QSV40_02605 [WPL53671.1]
  QSV40_02615 [WPL53673.1]
GH36
  QSV40_19000 [WPL52637.1]
  QSV40_21615 [WPL53112.1]
GH37
  QSV40_20760 [WPL52966.1]
  QSV40_12770 [WPL51490.1]
GH38
  QSV40_02245 [WPL53607.1]
  QSV40_06430 (MngB) [WPL54382.1]
GH42
  QSV40_07965 [WPL54669.1]
GH43
  QSV40_03675 [WPL53871.1]
GH43+CBM91
  QSV40_02355 [WPL53627.1]
GH53
  QSV40_07960 [WPL54668.1]
GH73
  QSV40_08385 (FlgJ) [WPL54745.1]
  QSV40_07775 [WPL55279.1]
GH77
  QSV40_20275 (MalQ) [WPL52876.1]
GH88
  QSV40_18335 [WPL52510.1]
GH102
  QSV40_17355 (MltA) [WPL52332.1]
GH103
  QSV40_16900 (MltB) [WPL52243.1]
GH105
  QSV40_13265 [WPL51579.1]
GH127
  QSV40_00725 [WPL53327.1]
GH154
  QSV40_18345 [WPL52512.1]
GH186
  QSV40_10665 [WPL55170.1]
  QSV40_08230 (MdoG) [WPL54714.1]
GHnc
  QSV40_00800 [WPL53342.1]
  QSV40_00130 [WPL53215.1]
  QSV40_08470 (YceG) [WPL54761.1]
GT1
  QSV40_12330 [WPL51405.1]
GT2
  QSV40_12340 [WPL51407.1]
  QSV40_20580 [WPL52936.1]
  QSV40_14210 (WcaA) [WPL51744.1]
  QSV40_00555 [WPL53295.1]
  QSV40_14080 [WPL51719.1]
  QSV40_20655 (ArnC) [WPL55380.1]
  QSV40_14095 [WPL51722.1]
  QSV40_00525 [WPL53289.1]
  QSV40_20850 (BcsA) [WPL52983.1]
  QSV40_08235 (MdoH) [WPL54715.1]
  QSV40_18195 (PgaC) [WPL52482.1]
  QSV40_00515 [WPL53287.1]
  QSV40_14190 (WcaE) [WPL51740.1]
GT4
  QSV40_14090 [WPL51721.1]
  QSV40_00595 [WPL53303.1]
  QSV40_00530 [WPL53290.1]
  QSV40_14135 (WcaL) [WPL51730.1]
  QSV40_00535 [WPL53291.1]
  QSV40_14165 (WcaI) [WPL51736.1]
GT5
  QSV40_20315 (GlgA) [WPL52884.1]
GT9
  QSV40_00570 (RfaF) [WPL53298.1]
  QSV40_00540 (RfaQ) [WPL53292.1]
  QSV40_00565 (RfaC) [WPL53297.1]
GT17
  QSV40_13055 [WPL55323.1]
GT19
  QSV40_03990 (LpxB) [WPL53931.1]
GT20
  QSV40_13385 (OtsA) [WPL51601.1]
GT26
  QSV40_21170 (WecG) [WPL53034.1]
GT28
  QSV40_03575 (MurG) [WPL53852.1]
GT30
  QSV40_00520 (WaaA) [WPL53288.1]
GT35
  QSV40_20280 (MalP) [WPL52877.1]
  QSV40_20310 (GlgP) [WPL52883.1]
GT41
  QSV40_13635 [WPL51641.1]
GT51
  QSV40_03835 (MrcB) [WPL53900.1]
  QSV40_19315 (MtgA) [WPL52697.1]
  QSV40_15950 (PbpC) [WPL52070.1]
  QSV40_20180 (MrcA) [WPL52857.1]
GT56
  QSV40_21180 [WPL53036.1]
GT83
  QSV40_20640 (ArnT) [WPL52948.1]
GT119
  QSV40_03570 (FtsW) [WPL53851.1]
  QSV40_06085 (MrdB) [WPL54324.1]
GT120
  QSV40_21175 (WzyE) [WPL53035.1]
GT121
  QSV40_00550 [WPL53294.1]
GTnc
  QSV40_14200 (WcaC) [WPL51742.1]
PL22
  QSV40_17565 [WPL52368.1]
CE4
  QSV40_07880 (PuuE) [WPL55280.1]
CE4+GH153
  QSV40_18190 (PgaB) [WPL52481.1]
CE8
  QSV40_06605 [WPL54410.1]
CE9
  QSV40_06235 (NagA) [WPL54346.1]
  QSV40_18975 (NagA) [WPL52632.1]
CE11
  QSV40_03605 (LpxC) [WPL53858.1]
CBM34+GH13
  QSV40_04615 (MalZ) [WPL54045.1]
CBM48+GH13
  QSV40_20330 (GlgB) [WPL52887.1]
  QSV40_11055 (TreZ) [WPL51167.1]
  QSV40_11045 (GlgX) [WPL51165.1]
  QSV40_20325 (GlgX) [WPL52886.1]
CBM50
  QSV40_05400 (LysM) [WPL54197.1]
  QSV40_17115 (NlpD) [WPL52285.1]
  QSV40_17720 (ActS) [WPL52395.1]
  QSV40_13135 (MepM) [WPL51557.1]